Organism: Rattus norvegicus (translated from human by orthology)
Evidence: text mining, prediction, high-throughput screens or automatic expansion of pathway diagrams; not curated as such by hand

Text-mined or predicted regulation:
- Transcription factors without a cited paper, each regulates transcription of [this gene product]: A0A8I5ZMQ8, Mitf [PAZAR, DoRothEA confidence D]; Egr1 [HOCOMOCO, PAZAR, DoRothEA confidence C]

Target: Grin2c
Identifier: A0A0G2JSH8